# lipid metabolism > 'exotics' (steroids, squalene etc)

Organism: Eucalyptus grandis
Source: MapMan bin assignment (MapMan 3, Phytozome 201)

Genes assigned to this bin (1):
- stigmastanol

Identifier: 11.8.1002
Parent bin: lipid metabolism > 'exotics'(steroids, squalene etc)
